Organism: Metabacillus idriensis. Proteins placed by automatic annotation (unreviewed entries).

Sub-pathway: prephenate from chorismate
Step 1 of 1: chorismate mutase (EC 5.4.99.5). Genes: aroH (GJU41_17200, A0A6I2MES7)
  chorismate = prephenate [RHEA:13897]

Pathway: prephenate biosynthesis (metabolic intermediate biosynthesis) in Metabacillus idriensis.
